MapMan bin: Protein homeostasis > ubiquitin-proteasome system > ubiquitin-fold protein conjugation > RUB/NEDD8 conjugation (neddylation) > RUB ligase E3 activities > RUB ligase E3 protein (DCN1)
Species: Malus domestica
Database: MapMan bin assignment (PLAZA 5.0)
Identifier: 19.2.2.3.4.2
Parent bin: Protein homeostasis > ubiquitin-proteasome system > ubiquitin-fold protein conjugation > RUB/NEDD8 conjugation (neddylation) > RUB ligase E3 activities

Genes assigned to this bin (2):
- MD05G1234900
- MD10G1211100
